S-adenosyl-L-methionine biosynthesis in Halothiobacillus diazotrophicus

Class: Amino-acid biosynthesis. Proteins placed by automatic annotation (unreviewed entries).

Sub-pathway: S-adenosyl-L-methionine from L-methionine
Step 1 of 1: methionine adenosyltransferase (EC 2.5.1.6). Genes: metK (A9404_07195, A0A191ZH40)
  L-methionine + ATP + H2O = S-adenosyl-L-methionine + phosphate + diphosphate [RHEA:21080]
